Dimethylallyl diphosphate biosynthesis in Candida viswanathii

Class: Isoprenoid biosynthesis. Proteins placed by automatic annotation (unreviewed entries).

Sub-pathway: dimethylallyl diphosphate from isopentenyl diphosphate
Step 1 of 1: isopentenyl-diphosphate Delta-isomerase (EC 5.3.3.2). Genes: IDI1 (Cantr_07197, A0A367Y087)
  isopentenyl diphosphate = dimethylallyl diphosphate [RHEA:23284]
